A KEGG organism pathway
Organism: Bacteroides caecimuris (Prokaryotes > Bacteria > Bacteroidota > Bacteroides)
Genes are placed on KEGG's reference pathway by orthology. The organism may not use every step.
Only part of this genome's gene assignments is listed here.

[Reaction sequence 1 (genes listed for only part of it)]
1. 5-Phospho-alpha-D-ribose 1-diphosphate + L-Glutamine => 5-Phosphoribosylamine. 5-Phosphoribosylamine + Diphosphate + L-Glutamate <=> L-Glutamine + 5-Phospho-alpha-D-ribose 1-diphosphate + H2O (R01072, EC 2.4.2.14). Catalysed by amidophosphoribosyltransferase: A4V03_04350, A4V03_10145.
2. 5-Phosphoribosylamine => 5'-Phosphoribosylglycinamide. ATP + 5-Phosphoribosylamine + Glycine <=> ADP + Orthophosphate + 5'-Phosphoribosylglycinamide (R04144, EC 6.3.4.13). Catalysed by phosphoribosylamine---glycine ligase: A4V03_18590.
3. 5'-Phosphoribosylglycinamide => 5'-Phosphoribosyl-N-formylglycinamide. 10-Formyltetrahydrofolate + 5'-Phosphoribosylglycinamide <=> Tetrahydrofolate + 5'-Phosphoribosyl-N-formylglycinamide (R04325, EC 2.1.2.2). Catalysed by phosphoribosylglycinamide formyltransferase 1: A4V03_19190. Alternatively: Formate + ATP + 5'-Phosphoribosylglycinamide <=> ADP + Orthophosphate + 5'-Phosphoribosyl-N-formylglycinamide (R06974, EC 6.3.1.21). Catalysed by phosphoribosylglycinamide formyltransferase 2: A4V03_09215.
4. 5'-Phosphoribosyl-N-formylglycinamide => 2-(Formamido)-N1-(5'-phosphoribosyl)acetamidine. ATP + 5'-Phosphoribosyl-N-formylglycinamide + L-Glutamine + H2O <=> ADP + Orthophosphate + 2-(Formamido)-N1-(5'-phosphoribosyl)acetamidine + L-Glutamate (R04463, EC 6.3.5.3). Catalysed by phosphoribosylformylglycinamidine synthase: A4V03_12535.
5. 2-(Formamido)-N1-(5'-phosphoribosyl)acetamidine => Aminoimidazole ribotide. ATP + 2-(Formamido)-N1-(5'-phosphoribosyl)acetamidine <=> ADP + Orthophosphate + Aminoimidazole ribotide (R04208, EC 6.3.3.1). Catalysed by phosphoribosylformylglycinamidine cyclo-ligase: A4V03_02570.
6. Aminoimidazole ribotide => 5-Carboxyamino-1-(5-phospho-D-ribosyl)imidazole. Reaction R07404.
7. 5-Carboxyamino-1-(5-phospho-D-ribosyl)imidazole <=> 1-(5-Phospho-D-ribosyl)-5-amino-4-imidazolecarboxylate (R07405, EC 5.4.99.18). Catalysed by 5-(carboxyamino)imidazole ribonucleotide mutase: A4V03_15650.
8. 1-(5-Phospho-D-ribosyl)-5-amino-4-imidazolecarboxylate <=> 1-(5'-Phosphoribosyl)-5-amino-4-(N-succinocarboxamide)-imidazole. ATP + 1-(5-Phospho-D-ribosyl)-5-amino-4-imidazolecarboxylate + L-Aspartate <=> ADP + Orthophosphate + 1-(5'-Phosphoribosyl)-5-amino-4-(N-succinocarboxamide)-imidazole (R04591, EC 6.3.2.6). Catalysed by phosphoribosylaminoimidazole-succinocarboxamide synthase: A4V03_02600.
9. 1-(5'-Phosphoribosyl)-5-amino-4-(N-succinocarboxamide)-imidazole <=> 1-(5'-Phosphoribosyl)-5-amino-4-imidazolecarboxamide. 1-(5'-Phosphoribosyl)-5-amino-4-(N-succinocarboxamide)-imidazole <=> Fumarate + 1-(5'-Phosphoribosyl)-5-amino-4-imidazolecarboxamide (R04559, EC 4.3.2.2). Catalysed by adenylosuccinate lyase: A4V03_01350.
10. 1-(5'-Phosphoribosyl)-5-amino-4-imidazolecarboxamide => 1-(5'-Phosphoribosyl)-5-formamido-4-imidazolecarboxamide. 10-Formyltetrahydrofolate + 1-(5'-Phosphoribosyl)-5-amino-4-imidazolecarboxamide <=> Tetrahydrofolate + 1-(5'-Phosphoribosyl)-5-formamido-4-imidazolecarboxamide (R04560, EC 2.1.2.3). Catalysed by phosphoribosylaminoimidazolecarboxamide formyltransferase / IMP cyclohydrolase: A4V03_01060, A4V03_10265.
11. 1-(5'-Phosphoribosyl)-5-formamido-4-imidazolecarboxamide <=> IMP. IMP + H2O <=> 1-(5'-Phosphoribosyl)-5-formamido-4-imidazolecarboxamide (R01127, EC 3.5.4.10). Catalysed by phosphoribosylaminoimidazolecarboxamide formyltransferase / IMP cyclohydrolase: A4V03_01060, A4V03_10265.

[Reaction sequence 2 (genes listed for only part of it)]
1. IMP => Xanthosine 5'-phosphate. IMP + NAD+ + H2O <=> Xanthosine 5'-phosphate + NADH + H+ (R01130, EC 1.1.1.205). Catalysed by IMP dehydrogenase: A4V03_01210.
2. Xanthosine 5'-phosphate => GMP. ATP + Xanthosine 5'-phosphate + Ammonia <=> AMP + Diphosphate + GMP (R01230, EC 6.3.5.2). Catalysed by GMP synthase (glutamine-hydrolysing): A4V03_02770. Alternatively: ATP + Xanthosine 5'-phosphate + L-Glutamine + H2O <=> AMP + Diphosphate + GMP + L-Glutamate (R01231, EC 6.3.5.2). Catalysed by GMP synthase (glutamine-hydrolysing): A4V03_02770.
3. GMP <=> GDP. ATP + GMP <=> ADP + GDP (R00332, EC 2.7.4.8). Catalysed by guanylate kinase: A4V03_13050.
4. GDP <=> GTP. Reaction R00330.

[Reaction sequence 3 (genes listed for only part of it)]
1. IMP => N6-(1,2-Dicarboxyethyl)-AMP. GTP + IMP + L-Aspartate <=> GDP + Orthophosphate + N6-(1,2-Dicarboxyethyl)-AMP (R01135, EC 6.3.4.4). Catalysed by adenylosuccinate synthase: A4V03_12825.
2. N6-(1,2-Dicarboxyethyl)-AMP => AMP. N6-(1,2-Dicarboxyethyl)-AMP <=> Fumarate + AMP (R01083, EC 4.3.2.2). Catalysed by adenylosuccinate lyase: A4V03_01350.
3. AMP <=> ADP. ATP + AMP <=> 2 ADP (R00127, EC 2.7.4.3). Catalysed by adenylate kinase: A4V03_03240.
4. ADP <=> ATP. Reaction R00331.

[Reaction sequence 4 (genes listed for only part of it)]
1. GMP => Guanosine. GMP + H2O <=> Guanosine + Orthophosphate (R01227, EC 3.1.3.5). Catalysed by 5'-nucleotidase: A4V03_15505; 5'/3'-nucleotidase: A4V03_01920.
2. Guanosine <=> Guanine. Guanosine + Orthophosphate <=> Guanine + alpha-D-Ribose 1-phosphate (R02147, EC 2.4.2.1). Catalysed by purine-nucleoside phosphorylase: A4V03_14860.
3. Guanine => Xanthine. Guanine + H2O <=> Xanthine + Ammonia (R01676, EC 3.5.4.3). Catalysed by guanine deaminase: A4V03_06440.
4. Xanthine => Urate. Reaction R02103 or R02107.

[Further reactions]
- IMP => Inosine. IMP + H2O <=> Inosine + Orthophosphate (R01126, EC 3.1.3.5). Catalysed by 5'-nucleotidase: A4V03_15505; 5'/3'-nucleotidase: A4V03_01920.
- AMP => Adenosine. AMP + H2O <=> Adenosine + Orthophosphate (R00183, EC 3.1.3.5). Catalysed by 5'-nucleotidase: A4V03_15505; 5'/3'-nucleotidase: A4V03_01920.
- Inosine <=> Hypoxanthine. Inosine + Orthophosphate <=> Hypoxanthine + alpha-D-Ribose 1-phosphate (R01863, EC 2.4.2.1). Catalysed by purine-nucleoside phosphorylase: A4V03_14860.
- D-Ribose 5-phosphate => 5-Phospho-alpha-D-ribose 1-diphosphate. ATP + D-Ribose 5-phosphate <=> AMP + 5-Phospho-alpha-D-ribose 1-diphosphate (R01049, EC 2.7.6.1). Catalysed by ribose-phosphate pyrophosphokinase: A4V03_08950.
- 1-(5'-Phosphoribosyl)-5-amino-4-imidazolecarboxamide <=> 5-Amino-4-imidazolecarboxyamide. 1-(5'-Phosphoribosyl)-5-amino-4-imidazolecarboxamide + Diphosphate <=> 5-Amino-4-imidazolecarboxyamide + 5-Phospho-alpha-D-ribose 1-diphosphate (R04378, EC 2.4.2.7). Catalysed by adenine phosphoribosyltransferase: A4V03_18670.
- AMP => Adenine. AMP + H2O <=> Adenine + D-Ribose 5-phosphate (R00182, EC 3.2.2.4). Catalysed by AMP nucleosidase: A4V03_08475.
- Hypoxanthine => IMP. IMP + Diphosphate <=> Hypoxanthine + 5-Phospho-alpha-D-ribose 1-diphosphate (R01132, EC 2.4.2.8). Catalysed by hypoxanthine phosphoribosyltransferase: A4V03_03235.
- Adenine <=> Deoxyadenosine. Deoxyadenosine + Orthophosphate <=> Adenine + 2-Deoxy-D-ribose 1-phosphate (R02557, EC 2.4.2.1). Catalysed by purine-nucleoside phosphorylase: A4V03_14860.
- dAMP <=> dADP. ATP + dAMP <=> ADP + dADP (R01547, EC 2.7.4.3). Catalysed by adenylate kinase: A4V03_03240.
- dAMP <=> Deoxyadenosine. dAMP + H2O <=> Deoxyadenosine + Orthophosphate (R02088, EC 3.1.3.5). Catalysed by 5'-nucleotidase: A4V03_15505; 5'/3'-nucleotidase: A4V03_01920.
- Deoxyinosine <=> Hypoxanthine. Deoxyinosine + Orthophosphate <=> Hypoxanthine + 2-Deoxy-D-ribose 1-phosphate (R02748, EC 2.4.2.1). Catalysed by purine-nucleoside phosphorylase: A4V03_14860.
- AMP <=> Adenine. AMP + Diphosphate <=> Adenine + 5-Phospho-alpha-D-ribose 1-diphosphate (R00190, EC 2.4.2.7). Catalysed by adenine phosphoribosyltransferase: A4V03_18670.
- Adenosine <=> Adenine. Adenosine + Orthophosphate <=> Adenine + alpha-D-Ribose 1-phosphate (R01561, EC 2.4.2.1). Catalysed by purine-nucleoside phosphorylase: A4V03_14860.
- Xanthine => Xanthosine 5'-phosphate. Xanthosine 5'-phosphate + Diphosphate <=> Xanthine + 5-Phospho-alpha-D-ribose 1-diphosphate (R02142, EC 2.4.2.22, 2.4.2.8). Catalysed by hypoxanthine phosphoribosyltransferase: A4V03_03235; xanthine phosphoribosyltransferase: A4V03_06710.
- Xanthosine 5'-phosphate => Xanthosine. Xanthosine 5'-phosphate + H2O <=> Xanthosine + Orthophosphate (R02719, EC 3.1.3.5). Catalysed by 5'-nucleotidase: A4V03_15505; 5'/3'-nucleotidase: A4V03_01920.
- Xanthosine <=> Xanthine. Xanthosine + Orthophosphate <=> Xanthine + alpha-D-Ribose 1-phosphate (R02297, EC 2.4.2.1). Catalysed by purine-nucleoside phosphorylase: A4V03_14860.
- ADP => P1,P4-Bis(5'-adenosyl)tetraphosphate. ADP + ATP <=> Orthophosphate + P1,P4-Bis(5'-adenosyl)tetraphosphate (R00126, EC 2.7.7.53). Catalysed by ATP adenylyltransferase: A4V03_04370.
- ADP => dADP. dADP + Thioredoxin disulfide + H2O <=> Thioredoxin + ADP (R02017, EC 1.17.4.1). Catalysed by ribonucleoside-diphosphate reductase alpha chain: A4V03_13830.
- ATP => 3',5'-Cyclic AMP. ATP <=> 3',5'-Cyclic AMP + Diphosphate (R00089, EC 4.6.1.1). Catalysed by adenylate cyclase: A4V03_20030.
- ATP => dATP. ATP + Formate <=> dATP + CO2 + H2O (R11634, EC 1.1.98.6). Catalysed by ribonucleoside-triphosphate reductase (formate): A4V03_13100.
- Guanine => GMP. GMP + Diphosphate <=> Guanine + 5-Phospho-alpha-D-ribose 1-diphosphate (R01229, EC 2.4.2.22, 2.4.2.8). Catalysed by hypoxanthine phosphoribosyltransferase: A4V03_03235; xanthine phosphoribosyltransferase: A4V03_06710.
- GDP => dGDP. dGDP + Thioredoxin disulfide + H2O <=> GDP + Thioredoxin (R02019, EC 1.17.4.1). Catalysed by ribonucleoside-diphosphate reductase alpha chain: A4V03_13830.
- dGTP => dGMP. dGTP + H2O <=> dGMP + Diphosphate (R01855, EC 3.6.1.-). Catalysed by XTP/dITP diphosphohydrolase: A4V03_18165.
- dGMP <=> Deoxyguanosine. dGMP + H2O <=> Deoxyguanosine + Orthophosphate (R01968, EC 3.1.3.5). Catalysed by 5'-nucleotidase: A4V03_15505; 5'/3'-nucleotidase: A4V03_01920.
- dGMP <=> dGDP. ATP + dGMP <=> ADP + dGDP (R02090, EC 2.7.4.8). Catalysed by guanylate kinase: A4V03_13050.
- N6-Succino-2-amino-2'-deoxyadenylate => dZMP. N6-Succino-2-amino-2'-deoxyadenylate <=> dZMP + Fumarate (R12851, EC 4.3.2.2). Catalysed by adenylosuccinate lyase: A4V03_01350.
- dZMP => dZDP. dZMP + ATP <=> dZDP + ADP (R12852, EC 2.7.4.8). Catalysed by guanylate kinase: A4V03_13050.
- Deoxyguanosine <=> Guanine. Deoxyguanosine + Orthophosphate <=> Guanine + 2-Deoxy-D-ribose 1-phosphate (R01969, EC 2.4.2.1). Catalysed by purine-nucleoside phosphorylase: A4V03_14860.
- dGTP => Deoxyguanosine. dGTP + H2O <=> Deoxyguanosine + Triphosphate (R01856, EC 3.1.5.1). Catalysed by dGTPase: A4V03_19655.
- GTP => Guanosine 3'-diphosphate 5'-triphosphate. ATP + GTP <=> AMP + Guanosine 3'-diphosphate 5'-triphosphate (R00429, EC 2.7.6.5). Catalysed by GTP diphosphokinase / guanosine-3',5'-bis(diphosphate) 3'-diphosphatase: A4V03_01895, A4V03_09245.
- Guanosine 3',5'-bis(diphosphate) <=> GDP. Guanosine 3',5'-bis(diphosphate) + H2O <=> GDP + Diphosphate (R00336, EC 3.1.7.2). Catalysed by GTP diphosphokinase / guanosine-3',5'-bis(diphosphate) 3'-diphosphatase: A4V03_01895, A4V03_09245.
- GTP => 3',5'-Cyclic GMP. GTP <=> 3',5'-Cyclic GMP + Diphosphate (R00434, EC 4.6.1.1). Catalysed by adenylate cyclase: A4V03_20030.
- GTP => dGTP. GTP + Formate <=> dGTP + CO2 + H2O (R11633, EC 1.1.98.6). Catalysed by ribonucleoside-triphosphate reductase (formate): A4V03_13100.
- ITP => IMP. ITP + H2O <=> IMP + Diphosphate (R00720, EC 3.6.1.66). Catalysed by XTP/dITP diphosphohydrolase: A4V03_18165.
- alpha-D-Ribose 1-phosphate <=> D-Ribose 5-phosphate (R01057, EC 5.4.2.2). Catalysed by phosphoglucomutase: A4V03_11580.
- XTP => Xanthosine 5'-phosphate. XTP + H2O <=> Xanthosine 5'-phosphate + Diphosphate (R02720, EC 3.6.1.66). Catalysed by XTP/dITP diphosphohydrolase: A4V03_18165.
- dITP => 2'-Deoxyinosine 5'-phosphate. dITP + H2O <=> 2'-Deoxyinosine 5'-phosphate + Diphosphate (R03531, EC 3.6.1.66). Catalysed by XTP/dITP diphosphohydrolase: A4V03_18165.
- 3'-AMP => Adenosine. 3'-AMP + H2O <=> Adenosine + Orthophosphate (R01562, EC 3.1.3.6). Catalysed by 5'/3'-nucleotidase: A4V03_01920.
- Guanosine 3'-phosphate => Guanosine. Guanosine 3'-phosphate + H2O <=> Guanosine + Orthophosphate (R02148, EC 3.1.3.6). Catalysed by 5'/3'-nucleotidase: A4V03_01920.
- Sulfate => Adenylyl sulfate. ATP + Sulfate <=> Diphosphate + Adenylyl sulfate (R00529, EC 2.7.7.4). Catalysed by sulfate adenylyltransferase subunit 1: A4V03_06650; sulfate adenylyltransferase subunit 2: A4V03_06645.
- Adenylyl sulfate => 3'-Phosphoadenylyl sulfate. ATP + Adenylyl sulfate <=> ADP + 3'-Phosphoadenylyl sulfate (R00509, EC 2.7.1.25). Catalysed by adenylylsulfate kinase: A4V03_06640.
- Adenylyl sulfate => P1,P4-Bis(5'-adenosyl)tetraphosphate. Adenylyl sulfate + ATP <=> Sulfate + P1,P4-Bis(5'-adenosyl)tetraphosphate (R01618, EC 2.7.7.53). Catalysed by ATP adenylyltransferase: A4V03_04370.

The pathway described above: Purine metabolism - Bacteroides caecimuris
KEGG pathway bcae00230
Class: Metabolism > Nucleotide metabolism

[Modules complete in this genome]
- PRPP biosynthesis, ribose-5P => PRPP (M00005)
